EMBL GEMs Amycolatopsis mediterranei U32: Central Metabolism
Organism: Amycolatopsis mediterranei U32
3 reactions and 7 genes.
The model file names no subsystems; reactions are grouped by the subsystem or pathway that their identifiers have in BiGG, VMH, KEGG or MetaCyc, so a group may be only a fragment of its pathway.

reaction | equation | compartment | EC | gene rule | PMID
FRD2rpp: Fumarate reductase / succinate dehydrogenase (irreversible) (periplasmic, membrane potential dissipating) | Menaquinone 8 [cytosol] + Succinate [cytosol] + 2 H+ [periplasm] -> Fumarate [cytosol] + 2 H+ [cytosol] + Menaquinol 8 [cytosol] | several | - | YP_003765411.1 and YP_003765412.1 and YP_003765413.1 | -
GHBDHy: Gamma-hydroxybutyrate dehydrogenase (NADPH) | H+ + NADPH + Succinic semialdehyde <-> Gamma-hydroxybutyrate + NADP+ | cytosol | 1.1.1.-, 1.1.1. | YP_003768344.1 | -
INS2D: Inositol 2-dehydrogenase | Myo-Inositol + NAD+ -> H+ + NADH + 2-Inosose | cytosol | 1.1.1.18 | YP_003762774.1 or YP_003764102.1 or YP_003769177.1 | -